Organism: Poecilia reticulata. Proteins placed by automatic annotation (unreviewed entries).

Member: triacylglycerol lipase (EC 3.1.1.3); hormone-sensitive lipase (EC 3.1.1.79). Genes: ENSPREG00000014618.1 (A0A3P9PIC6)
  a triacylglycerol + H2O = a diacylglycerol + a fatty acid + H(+) [RHEA:12044]
  1-(9Z-octadecenoyl)-glycerol + H2O = glycerol + (9Z)-octadecenoate + H(+) [RHEA:38487]
  1,2,3-tri-(9Z-octadecenoyl)-glycerol + H2O = di-(9Z)-octadecenoylglycerol + (9Z)-octadecenoate + H(+) [RHEA:38575]
  1,2-di-(9Z-octadecenoyl)-glycerol + (9Z)-octadecenoate + H(+) = 1,2,3-tri-(9Z-octadecenoyl)-glycerol + H2O [RHEA:38379]
  2-(9Z-octadecenoyl)-glycerol + H2O = glycerol + (9Z)-octadecenoate + H(+) [RHEA:38491]
  2-(5Z,8Z,11Z,14Z-eicosatetraenoyl)-glycerol + H2O = glycerol + (5Z,8Z,11Z,14Z)-eicosatetraenoate + H(+) [RHEA:26132]
  a monoacylglycerol + H2O = glycerol + a fatty acid + H(+) [RHEA:15245]
  all-trans-retinyl hexadecanoate + H2O = all-trans-retinol + hexadecanoate + H(+) [RHEA:13933]
  1,2-di-(9Z-octadecenoyl)-sn-glycerol + H2O = (9Z-octadecenoyl)-glycerol + (9Z)-octadecenoate + H(+) [RHEA:39935]
  cholesteryl (9Z-octadecenoate) + H2O = cholesterol + (9Z)-octadecenoate + H(+) [RHEA:33875]
  1,2-di-(9Z-octadecenoyl)-glycerol + H2O = (9Z-octadecenoyl)-glycerol + (9Z)-octadecenoate + H(+) [RHEA:38455]
  1-O-hexadecyl-2-acetyl-sn-glycerol + H2O = 1-O-hexadecyl-sn-glycerol + acetate + H(+) [RHEA:38563]
  a diacylglycerol + H2O = a monoacylglycerol + a fatty acid + H(+) [RHEA:32731]
  2,3-di-(9Z)-octadecenoyl-sn-glycerol + H2O = 2-(9Z-octadecenoyl)-glycerol + (9Z)-octadecenoate + H(+) [RHEA:38383]
  1,2-di-(9Z-octadecenoyl)-glycerol + H2O = 2-(9Z-octadecenoyl)-glycerol + (9Z)-octadecenoate + H(+) [RHEA:38659]
  1,3-di-(9Z-octadecenoyl)-glycerol + H2O = 1-(9Z-octadecenoyl)-glycerol + (9Z)-octadecenoate + H(+) [RHEA:39939]
Member: triacylglycerol lipase (EC 3.1.1.3); hormone-sensitive lipase (EC 3.1.1.79). Genes: ENSPREG00000008976.1 (A0A3P9NUU2)
  a triacylglycerol + H2O = a diacylglycerol + a fatty acid + H(+) [RHEA:12044]
  1-(9Z-octadecenoyl)-glycerol + H2O = glycerol + (9Z)-octadecenoate + H(+) [RHEA:38487]
  1,2,3-tri-(9Z-octadecenoyl)-glycerol + H2O = di-(9Z)-octadecenoylglycerol + (9Z)-octadecenoate + H(+) [RHEA:38575]
  2-(9Z-octadecenoyl)-glycerol + H2O = glycerol + (9Z)-octadecenoate + H(+) [RHEA:38491]
  1,2-di-(9Z-octadecenoyl)-glycerol + (9Z)-octadecenoate + H(+) = 1,2,3-tri-(9Z-octadecenoyl)-glycerol + H2O [RHEA:38379]
  2-(5Z,8Z,11Z,14Z-eicosatetraenoyl)-glycerol + H2O = glycerol + (5Z,8Z,11Z,14Z)-eicosatetraenoate + H(+) [RHEA:26132]
  a monoacylglycerol + H2O = glycerol + a fatty acid + H(+) [RHEA:15245]
  1,3-di-(9Z-octadecenoyl)-glycerol + H2O = 1-(9Z-octadecenoyl)-glycerol + (9Z)-octadecenoate + H(+) [RHEA:39939]
  2,3-di-(9Z)-octadecenoyl-sn-glycerol + H2O = 2-(9Z-octadecenoyl)-glycerol + (9Z)-octadecenoate + H(+) [RHEA:38383]
  1,2-di-(9Z-octadecenoyl)-glycerol + H2O = 2-(9Z-octadecenoyl)-glycerol + (9Z)-octadecenoate + H(+) [RHEA:38659]
  cholesteryl (9Z-octadecenoate) + H2O = cholesterol + (9Z)-octadecenoate + H(+) [RHEA:33875]
  1-O-hexadecyl-2-acetyl-sn-glycerol + H2O = 1-O-hexadecyl-sn-glycerol + acetate + H(+) [RHEA:38563]
  all-trans-retinyl hexadecanoate + H2O = all-trans-retinol + hexadecanoate + H(+) [RHEA:13933]
  1,2-di-(9Z-octadecenoyl)-glycerol + H2O = (9Z-octadecenoyl)-glycerol + (9Z)-octadecenoate + H(+) [RHEA:38455]
  1,2-di-(9Z-octadecenoyl)-sn-glycerol + H2O = (9Z-octadecenoyl)-glycerol + (9Z)-octadecenoate + H(+) [RHEA:39935]
  a diacylglycerol + H2O = a monoacylglycerol + a fatty acid + H(+) [RHEA:32731]

Pathway: triacylglycerol degradation (glycerolipid metabolism) in Poecilia reticulata.
